Phosphatidylethanolamine biosynthesis in Raphidocelis subcapitata

Class: Phospholipid metabolism. Proteins placed by automatic annotation (unreviewed entries).

Sub-pathway: phosphatidylethanolamine from CDP-diacylglycerol
Step 1 of 2: CDP-diacylglycerol--serine O-phosphatidyltransferase (EC 2.7.8.8). Genes: Rsub_11224 (A0A2V0PK96)
  a CDP-1,2-diacyl-sn-glycerol + L-serine = a 1,2-diacyl-sn-glycero-3-phospho-L-serine + CMP + H(+) [RHEA:16913]

Not placed at a step:
Other members. Genes: Rsub_03711 (A0A2V0P0Y5)
